A KEGG organism pathway
Organism: Brevipalpus obovatus (Eukaryotes > Animals > other Arthropods > Chelicerates)
Genes are placed on KEGG's reference pathway by orthology. The organism may not use every step.
Only part of this genome's gene assignments is listed here.

## Genes
lwr (141853192): ubiquitin-conjugating enzyme E2 I [K10577]
Hel25E (141856524): ATP-dependent RNA helicase UAP56/SUB2 [K12812; EC 5.6.2.7]
mago (141851551): protein mago nashi [K12877]
tex (141858685): THO complex subunit 3 [K12880]
141854042: nuclear cap-binding protein subunit 1 [K12882]
141849655: ATP-dependent RNA helicase [K13025; EC 5.6.2.7]
Sec13 (141854313): protein transport protein SEC13 [K14004]
emb (141849957): exportin-1 [K14290]
Kap-alpha1 (141855333): importin subunit alpha-6/7 [K15042]
Kap-alpha3 (141849263): importin subunit alpha-4/3 [K23583]

This pathway is Nucleocytoplasmic transport - Brevipalpus obovatus.
KEGG pathway bobo03013
Class: Genetic Information Processing > Translation

The exchange of molecules between the nucleus and cytoplasm is mediated through nuclear pore complexes (NPCs) embedded in the nuclear envelope. The NPC is composed of highly conserved, distinct structural modules: the inner pore ring, the cytoplasmic and nuclear rings as well as the cytoplasmic filaments and the nuclear basket. Nuclear transport receptors (e.g. importins and exportins) mediate translocation of cargos through the NPC. Cargo proteins harbouring a nuclear export signal (NES) bind to exportins and Ran-GTP to form an export complex in the nucleoplasm. Nuclear export of bulk mRNA is provided by the non-karyopherin transport proteins TAP-p15 in a Ran-GTP-independent manner. Several EJC factors are known to function in mRNA export.
